One subsystem of Gut microbiome atlas model msp_0192, a genome-scale metabolic model of unclassified Oscillospiraceae (metagenomic species pangenome msp_0192): 17 reactions.
The model file names no subsystems; reactions are grouped by the subsystem or pathway that their identifiers have in BiGG, VMH, KEGG or MetaCyc, so a group may be only a fragment of its pathway.

1. 5,6,7,8-Tetrahydrofolate:NAD+ oxidoreductase, EC 1.5.1.3
   NADH + H+ + Dihydrofolate -> NAD + Tetrahydrofolate  (cytosol)

2. Formate:tetrahydrofolate ligase (ADP-forming), EC 3.5.4.9, 6.3.4.3
   ATP + Formate + Tetrahydrofolate -> ADP + Phosphate + 10-Formyltetrahydrofolate  (cytosol)

3. 5,10-Methenyltetrahydrofolate 5-hydrolase(decyclizing), EC 3.5.4.9, 6.3.4.3
   H2O + 5-10-Methenyltetrahydrofolate <-> H+ + 10-Formyltetrahydrofolate  (cytosol)

4. 10-Formyltetrahydrofolate:L-methionyl-tRNA N-formyltransferase, EC 2.1.2.9
   10-Formyltetrahydrofolate + L-Methionyl-tRNA -> H+ + Tetrahydrofolate + N-Formylmethionyl-tRNA  (cytosol)

5. dihydrofolate reductase, EC 1.5.1.3
   2 NADP + Tetrahydrofolate -> 2 NADPH + 2 H+ + Folate  (cytosol)

6. 5,6,7,8-Tetrahydrofolate:NAD+ oxidoreductase, EC 1.5.1.3
   2 NAD + Tetrahydrofolate <-> 2 NADH + 2 H+ + Folate  (cytosol)

7. 5,6,7,8-Tetrahydrofolate:NADP+ oxidoreductase, EC 1.5.1.3
   NADPH + H+ + Dihydrofolate -> NADP + Tetrahydrofolate  (cytosol)

8. 5,10-methylenetetrahydrofolate:NADP+ oxidoreductase, EC 1.5.1.5
   NADP + 5-10-Methylenetetrahydrofolate <-> NADPH + 5-10-Methenyltetrahydrofolate  (cytosol)

9. S-Aminomethyldihydrolipoylprotein:(6S)-tetrahydrofolate, EC 2.1.2.10
   H2O + 5-10-Methenyltetrahydrofolate <-> H+ + 5-Formyltetrahydrofolate  (cytosol)

10. 5-Formyltetrahydrofolate cyclo-ligase (ADP-forming), EC 6.3.3.2
   ATP + 5-Formyltetrahydrofolate -> ADP + Phosphate + 5-10-Methenyltetrahydrofolate  (cytosol)

11. rxn03005, EC 2.1.2.2
   H2O + 5-10-Methenyltetrahydrofolate + GAR -> 2 H+ + Tetrahydrofolate + N-Formyl-GAR  (cytosol)

12. 5-Formyltetrahydrofolate:L-glutamate N-formiminotransferase, EC 2.1.2.5
   L-Glutamate + 5-Formyltetrahydrofolate -> H+ + Tetrahydrofolate + N-Formyl-L-glutamate  (cytosol)

13. 5-methyltetrahydrofolate:NADP+ oxidoreductase, EC 1.5.1.20, 1.7.99.5
   NADPH + H+ + 5-10-Methylenetetrahydrofolate -> NADP + 5-Methyltetrahydrofolate  (cytosol)

14. Dihydrofolate:NAD+ oxidoreductase, EC 1.5.1.3
   NAD + Dihydrofolate -> NADH + H+ + Folate  (cytosol)

15. Dihydrofolate:NADP+ oxidoreductase, EC 1.5.1.3
   NADP + Dihydrofolate -> NADPH + H+ + Folate  (cytosol)

16. 5-Formiminotetrahydrofolate ammonia-lyase (cyclizing), EC 4.3.1.4
   2 H+ + 5-Formiminotetrahydrofolate -> NH3 + 5-10-Methenyltetrahydrofolate  (cytosol)

17. 5-methyltetrahydrofolate:NAD+ oxidoreductase, EC 1.5.1.20
   NADH + H+ + 5-10-Methylenetetrahydrofolate -> NAD + 5-Methyltetrahydrofolate  (cytosol)

Subsystem: One carbon pool by folate